Pyrimidine metabolism in Helicobacter labetoulli
Subsystem of 2315333.3 (emmamglass/ProbioticsAndWomensHealth), a genome-scale metabolic model of Helicobacter labetoulli. It holds 38 reactions and 36 genes.
The model file names no subsystems; reactions are grouped by the subsystem or pathway that their identifiers have in BiGG, VMH, KEGG or MetaCyc, so a group may be only a fragment of its pathway.
The model names genes by KEGG entries, such as hcp:HCN_1082. These are probably homologs, not this organism's own genes.

- L-Glutamine + H2CO3 + H2O + 2 ATP => L-Glutamate + 2 ADP + Phosphate + 2 H+ + Carbamoylphosphate in the cytosol. CARBPSYN-RXN (EC 6.3.5.5), encoded by hcp:HCN_1082 or haxi:HAALTHF_04080n or hcp:HCN_1768 or hcb:HCBAA847_0892.
- L-Aspartate + Carbamoylphosphate => N-Carbamoyl-L-aspartate + Phosphate + H+ in the cytosol. ASPCARBTRANS-RXN (EC 2.1.3.2), encoded by hcp:HCN_1612.
- H+ + N-Carbamoyl-L-aspartate <=> S-Dihydroorotate + H2O in the cytosol. Dihydroorotase (EC 3.5.2.3), encoded by hcp:HCN_0312 or hcp:HCN_0993.
- S-Dihydroorotate + Chinone <=> Orotate + Quinol in the cytosol. (S)-dihydroorotate:quinone oxidoreductase (EC 1.3.5.2), encoded by hcp:HCN_0772.
- Orotidylic acid + PPi + H+ <=> Orotate + PRPP in the cytosol. OPRT (EC 2.4.2.10), encoded by hcp:HCN_1032.
- UDP + ATP <=> UTP + ADP in the cytosol. ATP:UDP phosphotransferase (EC 2.7.4.6), encoded by hcb:HCBAA847_2092.
- H2O + ATP + L-Glutamine + UTP => ADP + Phosphate + L-Glutamate + CTP + 2 H+ in the cytosol. CTP synthase (EC 6.3.4.2), encoded by hhm:BN341_18130 or hcp:HCN_0429.
- CDP + ATP <=> ADP + CTP in the cytosol. ATP:CDP phosphotransferase (EC 2.7.4.6), encoded by hcb:HCBAA847_2092.
- H2O + CTP + H+ <=> NH3 + UTP in the cytosol. CTP aminohydrolase (EC 3.5.4.13), encoded by hbl:XJ32_02080 or hcp:HCN_1538.
- ATP + NH3 + UTP => ADP + Phosphate + CTP + 2 H+ in the cytosol. Utp:Ammonia Ligase (Adp-Forming) (EC 6.3.4.2), encoded by hhm:BN341_18130 or hcp:HCN_0429.
- 2'-Deoxy-5-hydroxymethylcytidine-5'-diphosphate + ATP <=> 2'-Deoxy-5-hydroxymethylcytidine-5'-triphosphate + ADP in the cytosol. Atp:2'-Deoxy-5-Hydroxymethylcytidine-5'-Diphosphate Phosphotransferase (EC 2.7.4.6), encoded by hcb:HCBAA847_2092.
- 5-Methylcytosine + H2O + H+ <=> Thymine + NH3 in the cytosol. 5-Methylcytosine aminohydrolase (EC 3.5.4.1), encoded by loki:Lokiarch_40350.
- Cytosine + H2O + H+ => Uracil + NH3 in the cytosol. Cytosine aminohydrolase (EC 3.5.4.1), encoded by loki:Lokiarch_40350.
- 3-Ureidopropanoate + H2O + 2 H+ => beta-Alanine + CO2 + NH3 in the cytosol. Beta-ureidopropionase (EC 3.5.1.6), encoded by hhe:HH_1352.
- 3-Ureidoisobutyrate + H2O + 2 H+ => L-3-Amino-isobutyrate + CO2 + NH3 in the cytosol. 3-Ureidoisobutyrate amidohydrolase (EC 3.5.1.6), encoded by hhe:HH_1352.
- dCMP + H2O => Deoxycytidine + Phosphate in the cytosol. 5'-Nucleotidase (Dcmp) (EC 3.1.3.-, 3.1.3.5), encoded by mdv:C5Q96_06450 or hcb:HCBAA847_0548 or hsc:HVS_02535 or tnr:Thena_1171.
- H2O + H+ + Deoxycytidine <=> NH3 + Deoxyuridine in the cytosol. Deoxycytidine aminohydrolase (EC 3.5.4.14, 3.5.4.5), encoded by dau:Daud_2046.
- Deoxyuridine + ATP <=> ADP + H+ + dUMP in the cytosol. ATP:deoxyuridine 5'-phosphotransferase (EC 2.7.1.21), encoded by ccoo:ATE51_02468.
- H2O + dUMP => Phosphate + Deoxyuridine in the cytosol. 5'-Nucleotidase (Dump) (EC 3.1.3.5), encoded by mdv:C5Q96_06450 or hcb:HCBAA847_0548 or hsc:HVS_02535 or tnr:Thena_1171.
- ATP + H+ + dUMP <=> ADP + dUDP in the cytosol. ATP:dUMP phosphotransferase (EC 2.7.4.4, 2.7.4.9), encoded by hcb:HCBAA847_0949.
- dUDP + ATP <=> dUTP + ADP in the cytosol. Dudp Phosphotransferase (EC 2.7.4.6), encoded by hcb:HCBAA847_2092.
- H2O + dUTP => dUMP + PPi + 2 H+ in the cytosol. Dutp Pyrophosphatase (EC 3.6.1.19, 3.6.1.23), encoded by hcp:HCN_0722 or hcb:HCBAA847_1040 or hhm:BN341_17700.
- FADH2 + 5-10-Methylenetetrahydrofolate + dUMP <=> FAD + Tetrahydrofolate + dTMP in the cytosol. 5,10-Methylenetetrahydrofolate,Nadph:Dump C-Methyltransferase (EC 2.1.1.148), encoded by hcp:HCN_2087.
- Thymidine + ATP <=> dTMP + ADP + H+ in the cytosol. ATP:thymidine 5'-phosphotransferase (EC 2.7.1.21), encoded by ccoo:ATE51_02468.
- H2O + dTMP => Phosphate + Thymidine in the cytosol. 5'-nucleotidase (dTMP) (EC 3.1.3.35, 3.1.3.5), encoded by mdv:C5Q96_06450 or hcb:HCBAA847_0548 or hsc:HVS_02535 or tnr:Thena_1171.
- ATP + H+ + dTMP <=> ADP + dTDP in the cytosol. Thymidylate Kinase (EC 2.7.4.12, 2.7.4.13, 2.7.4.9), encoded by hcb:HCBAA847_0949.
- dTDP + ATP <=> TTP + ADP in the cytosol. Dtdp Phosphotransferase (EC 2.7.4.6), encoded by hcb:HCBAA847_2092.
- H2O + H+ + dCTP <=> NH3 + dUTP in the cytosol. Dctp Deaminase (EC 3.5.4.13), encoded by hbl:XJ32_02080 or hcp:HCN_1538.
- UDP + trdrd <=> H2O + dUDP + trdox in the cytosol. 2'-Deoxyuridine 5'-diphosphate:oxidized-thioredoxin (EC 1.17.4.1), encoded by hcp:HCN_0319 or hcp:HCN_0896.
- NADPH + H+ + trdox <=> NADP + trdrd in the cytosol. Thioredoxin Reductase (Nadph) (EC 1.6.4.5, 1.8.1.9), encoded by bprs:CK3_07190 or hcp:HCN_0054 or hcp:HCN_1497 or mhad:B586_16720.
- CDP + trdrd <=> H2O + dCDP + trdox in the cytosol. 2'-Deoxycytidine diphosphate:oxidized-thioredoxin 2'-oxidoreductase (EC 1.17.4.1), encoded by hcp:HCN_0319 or hcp:HCN_0896.
- dCDP + ATP <=> dCTP + ADP in the cytosol. Dcdp Phosphotransferase (EC 2.7.4.6), encoded by hcb:HCBAA847_2092.
- H2O + CMP => Cytidine + Phosphate in the cytosol. Cytidine-5'-Monophosphate Phosphohydrolase (EC 3.1.3.5, 3.1.3.91), encoded by mdv:C5Q96_06450 or hcb:HCBAA847_0548 or tnr:Thena_1171.
- H2O + H+ + Cytidine <=> NH3 + Uridine in the cytosol. Cytidine Deaminase (EC 3.5.4.5), encoded by dau:Daud_2046.
- Hydracrylic acid + NADP <=> 3-Oxopropanoate + NADPH + H+ in the cytosol. 3-Hydroxypropionate:Nadp+ Oxidoreductase (EC 1.1.1.-, 1.1.1.298), encoded by hcp:HCN_1594.
- H+ + Orotidylic acid => CO2 + UMP in the cytosol. ODCase (EC 4.1.1.23), encoded by hcb:HCBAA847_1141.
- ATP + H+ + UMP <=> ADP + UDP in the cytosol. Ump Kinase (EC 2.7.4.14, 2.7.4.22, 2.7.4.4), encoded by hcp:HCN_0354.
- H2O + UMP => Uridine + Phosphate in the cytosol. Rxnqt-4150 (EC 3.1.3.5), encoded by mdv:C5Q96_06450 or hcb:HCBAA847_0548 or tnr:Thena_1171.

Genes: hcp:HCN_1082, haxi:HAALTHF_04080n, hcp:HCN_1768, hcb:HCBAA847_0892, hcb:HCBAA847_2092, hcp:HCN_0354, loki:Lokiarch_40350, hhe:HH_1352, hcp:HCN_0722, hcb:HCBAA847_1040, hhm:BN341_17700, hcp:HCN_1612, hhm:BN341_18130, hcp:HCN_0429, ccoo:ATE51_02468, mdv:C5Q96_06450, hcb:HCBAA847_0548, hsc:HVS_02535, tnr:Thena_1171, hcp:HCN_0312, hcp:HCN_0993, hbl:XJ32_02080, hcp:HCN_1538, hcb:HCBAA847_0949, hcp:HCN_2087, hcp:HCN_1032, bprs:CK3_07190, hcp:HCN_0054, hcp:HCN_1497, mhad:B586_16720, hcp:HCN_0319, hcp:HCN_0896, dau:Daud_2046, hcp:HCN_0772, hcp:HCN_1594, hcb:HCBAA847_1141